Organism: Comamonas thiooxydans CNB-1, genome GCF_000093145.3 (Betaproteobacteria); 12 of 12 orthologous groups of one pathway present.

- ModA, ABC-type molybdate transport system, periplasmic component (COG0725): CTCNB1_RS14125 (WP_012838740.1, 230 aa), CTCNB1_RS20760 (WP_003075262.1, 264 aa), CTCNB1_RS23720 (WP_012840272.1, 269 aa)
- ModB, ABC-type molybdate transport system, permease component (COG4149): CTCNB1_RS20765 (WP_041744333.1, 226 aa)
- ModC, ABC-type molybdate transport system, ATPase component (COG4148): CTCNB1_RS20770 (WP_012839798.1, 361 aa)
- MoaA, GTP 3',8-cyclase MoaA (COG2896; EC 4.1.99.22): CTCNB1_RS08465 (WP_041744006.1, 380 aa)
  GTP + AH2 + S-adenosyl-L-methionine = (8S)-3',8-cyclo-7,8-dihydroguanosine 5'-triphosphate + 5'-deoxyadenosine + L-methionine + A + H(+)
- MoaC, Molybdenum cofactor biosynthesis enzyme MoaC (COG0315; EC 4.6.1.17): CTCNB1_RS24205 (WP_012840351.1, 156 aa)
  (8S)-3',8-cyclo-7,8-dihydroguanosine 5'-triphosphate = cyclic pyranopterin phosphate + diphosphate
- MoaE, Molybdopterin synthase catalytic subunit MoaE (COG0314; EC 2.8.1.12): CTCNB1_RS05275 (WP_041744442.1, 154 aa)
  2 [molybdopterin-synthase sulfur-carrier protein]-C-terminal-Gly-aminoethanethioate + cyclic pyranopterin phosphate + H2O = molybdopterin + 2 [molybdopterin-synthase sulfur-carrier protein]-C-terminal Gly-Gly + 2 H(+)
- MoaD, Molybdopterin synthase sulfur carrier subunit MoaD (COG1977; EC 2.8.1.12): CTCNB1_RS05230 (WP_003064318.1, 84 aa)
  2 [molybdopterin-synthase sulfur-carrier protein]-C-terminal-Gly-aminoethanethioate + cyclic pyranopterin phosphate + H2O = molybdopterin + 2 [molybdopterin-synthase sulfur-carrier protein]-C-terminal Gly-Gly + 2 H(+)
- MobA, Molybdopterin-guanine dinucleotide biosynthesis protein A (COG0746; EC 2.7.7.77): CTCNB1_RS08460 (WP_012837794.1, 221 aa)
  Mo-molybdopterin + GTP + H(+) = Mo-molybdopterin guanine dinucleotide + diphosphate
- MobB, Molybdopterin-guanine dinucleotide biosynthesis adapter protein (COG1763): CTCNB1_RS05220 (WP_012837288.1, 180 aa)
- ThiF, Molybdopterin biosynthesis adenylyltransferase (COG0476; EC 2.7.7.80): CTCNB1_RS19855 (WP_003066727.1, 255 aa)
  [molybdopterin-synthase sulfur-carrier protein]-C-terminal Gly-Gly + ATP + H(+) = [molybdopterin-synthase sulfur-carrier protein]-C-terminal Gly-Gly-AMP + diphosphate
- MoeA, Molybdopterin Mo-transferase (COG0303; EC 2.10.1.1): CTCNB1_RS05225 (WP_012837289.1, 418 aa), CTCNB1_RS08455 (WP_041744005.1, 457 aa)
  adenylyl-molybdopterin + molybdate = Mo-molybdopterin + AMP + H(+)
- MoaB, Molybdopterin adenylyltransferase MoaB/MogA (COG0521; EC 2.7.7.75): CTCNB1_RS17835 (WP_012839322.1, 203 aa)
  molybdopterin + ATP + H(+) = adenylyl-molybdopterin + diphosphate

Pathway or system: Molybdopterin biosynthesis.
